# Peroxisome - Eikenella exigua
KEGG pathway eex04146
Organism: Eikenella exigua (Prokaryotes > Bacteria > Betaproteobacteria > Eikenella)
Derived from the reference map by orthology, which does not show that the pathway is active here.
Class: Cellular Processes > Transport and catabolism

## Genes
EZJ17_07030: long-chain fatty acid--CoA ligase [K01897; EC 6.2.1.3]
sodA (EZJ17_00360): superoxide dismutase [Mn] [K04564; EC 1.15.1.1]
